MAPK signaling and ARTD family members
Mus musculus pathway, WikiPathways WP5530
This pathway was inferred from Homo sapiens pathway WP5530.gpml (WP5530_r138765) with a 90.0% conversion rate.
Classified as: mitogen activated protein kinase signaling pathway

The mitogen-activated protein kinase (MAPK) pathway is a series of cytoplasmic phosphorylation events triggered by the binding of mitogens, growth factors, and cytokines to their receptors.


*MAPK signaling effects on ARTD family members:*

ERK signaling positively regulates both the expression and activity of PARP1.  When MEK, the kinase upstream of ERK in the MAPK cascade, was inhibited in conditioned medium-stimulated endothelial cells, it decreased PARP1 expression. On the other hand, overexpressing p-ERK2 in neurons led to an increase in PARP1 activity.


ERK signaling also influences Tankyrase 1 activity. In 3T3-L1 fibroblasts and adipocytes stimulated by insulin, PDGF, and EGF, ERK phosphorylates Tankyrase 1.


JNK1 has been suggested as a positive regulator of PARP1 activation during H2O2-induced cell death in mouse embryonic fibroblasts (MEFs). In the context of multiple myeloma, JNK2 enhances PARP14 protein levels through an unknown mechanism.


*Positive regulation:*

MAPK signaling is positively regulated by PARP1 and Tankyrase 1/2. Under normal conditions, phosphorylation of ERK1/2 (p-ERK1/2) by MEK1/2 (MAPKK) induces conformational changes that activate ERK1/2, leading to the phosphorylation of downstream targets that promote cell growth, survival, and migration.


Perfusing rat hearts with a cytostatic agent increased cardiotoxicity and phosphorylation of ERK, JNK, and p38. Inhibition of PARP1-dependent ADP-ribosylation with BGP-15 significantly reduces MAPK phosphorylation.


PARP1 activation also correlates with JNK and p38 signaling in various cell types, especially in the context of ROS-dependent PARP1 activation and cell death, which depends on JNK and/or p38 signaling.


Although primarily observed in Drosophila melanogaster rather than mammalian cells, Tankyrase 1/2 have been implicated in JNK activation.


*Negative regulation:*

In the case of Salmonella infection in human colonic epithelial cells, PARP inhibitor PJ-34 treatment increases ERK phosphorylation, NF-κB signaling, and IL-6 production/secretion, even at early time points.


Inhibition of PARP1 increased ERK activation and reduced cell death in H2O2-induced apoptosis of human WRL-68 cells, while simultaneously lowering p-JNK and p-p38 levels. PARP14 interacts with and likely ADP-ribosylate JNK1, inhibiting its kinase activity and reducing JNK1-dependent apoptosis. Similarly, inhibition of PARP14 with PJ-34 leads to increased JNK1 activity and enhanced cell death.

Steps of the pathway:
- GEF -> GTPase
- GTPase -> (Map3k5, Map3k12, Map3k1, Map3k9, Map3k7, Map3k8, Map3k10, Map3k11, Map3k21)
- GTPase -> (Braf, Raf1, Araf)
- (Map3k5, Map3k12, Map3k1, Map3k9, Map3k7, Map3k8, Map3k10, Map3k11, Map3k21) -> (Map2k4, Gm49320 (Map2k7))
- (Map2k4, Gm49320 (Map2k7)) -> (Mapk8, Mapk9, Mapk10)
- (Mapk8, Mapk9, Mapk10) -> Parp14
- (Mapk8, Mapk9, Mapk10) -> (Mapk8, Mapk9, Mapk10)
- (Mapk8, Mapk9, Mapk10) -> Parp1 [nucleus]
- (Map3k5, Map3k12, Map3k1, Map3k9, Map3k7, Map3k8, Map3k10, Map3k11, Map3k21) -> (Map2k3, Map2k4, Map2k6)
- (Map2k3, Map2k4, Map2k6) -> (Mapk14, Mapk11, Mapk12, Mapk13)
- (Mapk14, Mapk11, Mapk12, Mapk13) -> (Mapk14, Mapk11, Mapk12, Mapk13)
- (Braf, Raf1, Araf) -> (Map2k1, Map2k2)
- (Map2k1, Map2k2) -> (Mapk3, Mapk1)
- (Mapk3, Mapk1) -> Tnks
- (Mapk3, Mapk1) -> (Mapk3, Mapk1)
- (Mapk3, Mapk1) -> Parp1 [nucleus]
- (Mapk3, Mapk1) -> TF [nucleus]
- Parp1 [nucleus] -> Adaptor:GEF complex
- Parp1 [nucleus] -> (Mapk3, Mapk1)
- TF [nucleus] drives transcription or translation of Parp1 [nucleus]
- Parp14 -> (Mapk8, Mapk9, Mapk10)
- (TNKS, TNKS2) -> (Mapk8, Mapk9, Mapk10)
- Parp1 [nucleus] -> (Mapk8, Mapk9, Mapk10)
- Parp1 [nucleus] -> (Mapk14, Mapk11, Mapk12, Mapk13)
- Parp1 [nucleus] -> Atf4 [nucleus]
- Atf4 [nucleus] drives transcription or translation of Dusp1 [nucleus]
- Dusp1 [nucleus] -| (Mapk14, Mapk11, Mapk12, Mapk13)
- Dusp1 [nucleus] -| (Mapk8, Mapk9, Mapk10)

Gene products (33): Map2k1, Mapk3, Tnks, Parp1, Parp14, Map2k4, Mapk14, Mapk8, Dusp1, Atf4, Map2k3, Map2k6, Map2k7, Map2k2, Mapk1, Mapk9, Mapk10, Mapk11, Mapk12, Mapk13, Braf, Raf1, Araf, Map3k5, Map3k12, Map3k1, Map3k9, Map3k7, Map3k8, Tnks2, Map3k10, Map3k11, Map3k21

Linked pathways: NF-kB; JAK/STAT; Wnt/Beta-catenin; MAPK; AKT
Diagram labels: ARTD family members and signaling pathways; MAPKKK; Rafs / Mos; MKK3/4/6; MEK1/2; MKK4/7; ERK1/2; JNK1-3; p38a/b/g/d; MKP-1
Notes on components:
- Map2k1: "MEK1/2" in source
- Mapk3: "ERK1/2" in source
- Tnks: "TNKS1" in source
- Mapk14: "p38a/b/g/d" in source
- Mapk8: "JNK1-3" in source
- Dusp1: "MKP-1" in source
- Map2k3: "MKK3/4/6" in source
- Map2k4: "MKK3/4/6" in source
- Map2k6: "MKK3/4/6" in source
- Gm49320 (Map2k7): "MKK4/7" in source
- Map2k2: "MEK1/2" in source
- Mapk1: "ERK1/2" in source
- Mapk9: "JNK1-3" in source
- Mapk10: "JNK1-3" in source
- Mapk11: "p38a/b/g/d" in source
- Mapk12: "p38a/b/g/d" in source
- Mapk13: "p38a/b/g/d" in source
- Braf: "Rafs / Mos" in source
- Raf1: "Rafs / Mos" in source
- Araf: "Rafs / Mos" in source
- Map3k5: "MAPKKK" in source / "ASK" in source
- Map3k12: "MAPKKK" in source, "DLK" in source
- Map3k1: "MAPKKK" in source, "MEKK" in source
- Map3k9: "MAPKKK" in source, "MLK" in source
- Map3k7: "MAPKKK" in source, "TAK1" in source
- Map3k8: "MAPKKK" in source, "TLP2" in source
- Map3k10: "MAPKKK" in source, "MLK" in source
- Map3k11: "MAPKKK" in source, "MLK" in source
- Map3k21: "MAPKKK" in source, "MLK" in source
References:
- Boehi F et al. (2021) Interplay between ADP-ribosyltransferases and essential cell signaling pathways controls cellular responses. Cell Discov. PMID 34725336